Pathway: Lysine degradation - Bosea sp. PAMC 26642
KEGG pathway bop00310
Organism: Bosea sp. PAMC 26642 (Prokaryotes > Bacteria > Alphaproteobacteria > Allobosea)
Genes are placed on KEGG's reference pathway by orthology. The organism may not use every step.
Class: Metabolism > Amino acid metabolism

## Reactions
* 5-Oxopentanoate <=> Glutarate. 5-Oxopentanoate + NAD+ + H2O <=> Glutarate + NADH + H+ (R02401, EC 1.2.1.20). Catalysed by succinate-semialdehyde dehydrogenase / glutarate-semialdehyde dehydrogenase: gabD (AXW83_02480), AXW83_15855, AXW83_23060, AXW83_04590.
* Glutarate => Glutaryl-CoA. Glutarate + Succinyl-CoA <=> Glutaryl-CoA + Succinate (R13035, EC 2.8.3.-). Catalysed by glutaryl-CoA transferase: AXW83_25150.
* Glutaryl-CoA => Crotonoyl-CoA. Glutaryl-CoA + Electron-transferring flavoprotein <=> Crotonoyl-CoA + Reduced electron-transferring flavoprotein + CO2 (R02488, EC 1.3.8.6). Catalysed by glutaryl-CoA dehydrogenase: AXW83_25155.
* Crotonoyl-CoA => (S)-3-Hydroxybutanoyl-CoA. (S)-3-Hydroxybutanoyl-CoA <=> Crotonoyl-CoA + H2O (R03026, EC 4.2.1.17). Catalysed by enoyl-CoA hydratase: AXW83_20510; 3-hydroxyacyl-CoA dehydrogenase / enoyl-CoA hydratase / 3-hydroxybutyryl-CoA epimerase: AXW83_00060.
* (S)-3-Hydroxybutanoyl-CoA <=> Acetoacetyl-CoA. (S)-3-Hydroxybutanoyl-CoA + NAD+ <=> Acetoacetyl-CoA + NADH + H+ (R01975, EC 1.1.1.35). Catalysed by 3-hydroxyacyl-CoA dehydrogenase / enoyl-CoA hydratase / 3-hydroxybutyryl-CoA epimerase: AXW83_00060.
* Acetoacetyl-CoA => Acetyl-CoA. 2 Acetyl-CoA <=> CoA + Acetoacetyl-CoA (R00238, EC 2.3.1.9). Catalysed by acetyl-CoA C-acetyltransferase: AXW83_00055, AXW83_15345, AXW83_14175, AXW83_14360, AXW83_16315.
* L-Lysine <=> D-Lysine (R00460, EC 5.1.1.10). Catalysed by amino-acid racemase: AXW83_10100.
* D-Lysine <=> 6-Amino-2-oxohexanoate (R13034). Catalysed by D-lysine oxidase: AXW83_09495.
* L-2-Aminoadipate 6-semialdehyde <=> L-2-Aminoadipate (R13037). Catalysed by L-aminoadipate-semialdehyde dehydrogenase: AXW83_25160.
* [Dihydrolipoyllysine-residue succinyltransferase] S-glutaryldihydrolipoyllysine => Glutaryl-CoA. Glutaryl-CoA + Enzyme N6-(dihydrolipoyl)lysine <=> CoA + [Dihydrolipoyllysine-residue succinyltransferase] S-glutaryldihydrolipoyllysine (R02571, EC 2.3.1.61). Catalysed by 2-oxoglutarate dehydrogenase E2 component (dihydrolipoamide succinyltransferase): AXW83_16105.
* Enzyme N6-(dihydrolipoyl)lysine => Enzyme N6-(lipoyl)lysine. Enzyme N6-(dihydrolipoyl)lysine + NAD+ <=> Enzyme N6-(lipoyl)lysine + NADH + H+ (R07618, EC 1.8.1.4). Catalysed by dihydrolipoyl dehydrogenase: AXW83_07545, AXW83_16120.
* L-Lysine <=> (3S)-3,6-Diaminohexanoate (R00461, EC 5.4.3.2). Catalysed by lysine 2,3-aminomutase: AXW83_25050.
* D-Lysine <=> 6-Amino-2-oxohexanoate. D-Lysine + 2-Oxo acid <=> 6-Amino-2-oxohexanoate + D-Amino acid (R02851, EC 2.6.1.21). Catalysed by D-alanine transaminase: AXW83_01775.
* 4-Trimethylammoniobutanal => 4-Trimethylammoniobutanoate. 4-Trimethylammoniobutanal + NAD+ + H2O <=> 4-Trimethylammoniobutanoate + NADH + H+ (R03283, EC 1.2.1.3). Catalysed by aldehyde dehydrogenase (NAD+): AXW83_12410.
